MapMan bin: RNA biosynthesis > RNA polymerase III-dependent transcription > TFIIIb transcription factor complex > component BRF
Species: Manihot esculenta
Database: MapMan bin assignment (MapMan store resource 540)
Identifier: 15.4.3.1
Parent bin: RNA biosynthesis > RNA polymerase III-dependent transcription > TFIIIb transcription factor complex

Genes assigned to this bin (1):
- LOC110621036 (transcription factor IIIB 60 kDa subunit)
